MapMan bin: Protein biosynthesis > ribosome biogenesis > small ribosomal subunit (SSU) > SSU proteome > component RPS20
Species: Asparagus officinalis
Database: MapMan bin assignment (PLAZA 5.0)
Identifier: 17.1.3.1.22
Parent bin: Protein biosynthesis > ribosome biogenesis > small ribosomal subunit (SSU) > SSU proteome

Genes assigned to this bin (3):
- evm.TU.AsparagusV1_04.1165.V1.1
- evm.TU.AsparagusV1_01.1308.V1.1
- evm.TU.AsparagusV1_10.122.V1.1
